Organism: Phyllobacterium zundukense. Proteins placed by automatic annotation (unreviewed entries).

Member: apolipoprotein N-acyltransferase (EC 2.3.1.269). Genes: lnt (B5P45_26235, A0A2N9VSN5)
  N-terminal S-1,2-diacyl-sn-glyceryl-L-cysteinyl-[lipoprotein] + a glycerophospholipid = N-acyl-S-1,2-diacyl-sn-glyceryl-L-cysteinyl-[lipoprotein] + a 2-acyl-sn-glycero-3-phospholipid + H(+) [RHEA:48228]

Pathway: lipoprotein biosynthesis (N-acyl transfer) (protein modification) in Phyllobacterium zundukense.
